Lipid metabolism > fatty acid biosynthesis > acetyl-CoA generation > plastidial pyruvate dehydrogenase complex > E1 pyruvate dehydrogenase subcomplex > subunit alpha
Physcomitrium patens, MapMan bin assignment (PLAZA 5.0)

Identifier: 5.1.2.2.1.1
Parent bin: Lipid metabolism > fatty acid biosynthesis > acetyl-CoA generation > plastidial pyruvate dehydrogenase complex > E1 pyruvate dehydrogenase subcomplex

Genes assigned to this bin (3):
- LOC112287069 (pyruvate dehydrogenase E1 component subunit alpha-3, chloroplastic)
- LOC112292820 (pyruvate dehydrogenase E1 component subunit alpha-3, chloroplastic)
- LOC112286852 (pyruvate dehydrogenase E1 component subunit alpha-3, chloroplastic)
